Lipoprotein biosynthesis (signal peptide cleavage) in Epilithonimonas bovis DSM 19482

Class: Protein modification. Proteins placed by automatic annotation (unreviewed entries).

Other members. Genes: lspA (SAMN05660493_03167, A0A1U7Q1D4)
